L-proline biosynthesis in Flavimobilis soli

Class: Amino-acid biosynthesis. Proteins placed by automatic annotation (unreviewed entries).

Sub-pathway: L-glutamate 5-semialdehyde from L-glutamate
Step 1 of 2: glutamate 5-kinase (EC 2.7.2.11). Genes: proB (ATL41_2582, A0A2A9EGQ1)
  L-glutamate + ATP = L-glutamyl 5-phosphate + ADP [RHEA:14877]
Step 2 of 2: glutamate-5-semialdehyde dehydrogenase (EC 1.2.1.41). Genes: proA (ATL41_2583, A0A2A9EFH5)
  L-glutamate 5-semialdehyde + phosphate + NADP(+) = L-glutamyl 5-phosphate + NADPH + H(+) [RHEA:19541]

Sub-pathway: L-proline from L-glutamate 5-semialdehyde
Step 1 of 1: pyrroline-5-carboxylate reductase (EC 1.5.1.2). Genes: proC (ATL41_0695, A0A2A9EAT2)
  L-proline + NAD(+) = (S)-1-pyrroline-5-carboxylate + NADH + 2 H(+) [RHEA:14105]
  L-proline + NADP(+) = (S)-1-pyrroline-5-carboxylate + NADPH + 2 H(+) [RHEA:14109]

Not placed at a step:
Other members. Genes: ATL41_2351 (A0A2A9EF92)
